EMBL GEMs Lactobacillus apinorum Fhon13: Murein Biosynthesis
Organism: Lactobacillus apinorum Fhon13
3 reactions and 6 genes.
The model file names no subsystems; reactions are grouped by the subsystem or pathway that their identifiers have in BiGG, VMH, KEGG or MetaCyc, so a group may be only a fragment of its pathway.

1. Murein D,D-carboxypeptidase (murein5p3p) (periplasm), EC 3.4.16.4
   H2O + Two linked disacharide pentapeptide and tripeptide murein units (uncrosslinked, middle of chain) => D-Alanine + Two linked disacharide tetrapeptide and tripeptide murein units (uncrosslinked, middle of chain)  (periplasm)
   Genes: WP_053949642.1 or WP_053950395.1 or WP_053950553.1

2. Murein polymerizing transglycosylase
   2 Undecaprenyl-diphospho-N-acetylmuramoyl-(N-acetylglucosamine)-L-ala-D-glu-meso-2,6-diaminopimeloyl-D-ala-D-ala [cytosol] => 2 H+ [cytosol] + 2 Undecaprenyl diphosphate [cytosol] + Two linked disacharide pentapeptide murein units (uncrosslinked, middle of chain) [periplasm]
   Genes: WP_053950005.1 or WP_053950256.1

3. Murein crosslinking transpeptidase 1B:(A2pm->A2pm) (periplasm)
   Two linked disacharide pentapeptide murein units (uncrosslinked, middle of chain) => D-Alanyl-D-alanine + Two disacharide linked murein units, pentapeptide corsslinked tripeptide (A2pm->A2pm) (middle of chain)  (periplasm)
   Genes: WP_053950062.1